Aminosugar metabolism in Bifidobacterium adolescentis ERR2230153
Subsystem of AGORA2 Bifidobacterium adolescentis ERR2230153, a genome-scale metabolic model of Bifidobacterium adolescentis ERR2230153, version 2.01. It holds 12 reactions and 8 genes.

1. Hexosaminidase, EC 3.2.1.52
   N,N-diacetylchitobiose + H2O <-> 2 N-acetyl-D-glucosamine  (cytosol)
   Genes: ERR2230153.contigs.RAST.CDS.1447
   MetaNetX MNXR5635

2. N-Acetylglucosamine 2-Epimerase, EC 5.1.3.8
   N-acetyl-D-glucosamine <-> N-acetyl-D-mannosamine  (cytosol)
   Genes: ERR2230153.contigs.RAST.CDS.500
   KEGG R01207; MetaNetX MNXR95247

3. N-Acetylglucosamine Kinase, EC 2.7.1.59
   N-acetyl-D-glucosamine + ATP -> N-acetyl-D-glucosamine 6-phosphate(2-) + ADP + H+  (cytosol)
   Rhea 17420; KEGG R01201; MetaNetX MNXR95249

4. N-Acetylglucosamine-6-Phosphate Deacetylase, EC 3.5.1.25
   N-acetyl-D-glucosamine 6-phosphate(2-) + H2O -> Acetate + D-Glucosamine 6-phosphate  (cytosol)
   Rhea 22939; KEGG R02059; MetaNetX MNXR95528

5. Glucosamine-6-Phosphate Deaminase, EC 3.5.99.6
   D-Glucosamine 6-phosphate + H2O -> D-Fructose 6-phosphate + Ammonium  (cytosol)
   Rhea 12175; KEGG R00765; MetaNetX MNXR99905

6. Glutamine-Fructose-6-Phosphate Transaminase, EC 2.6.1.16
   D-Fructose 6-phosphate + L-glutamine -> D-Glucosamine 6-phosphate + L-glutamate  (cytosol)
   Genes: ERR2230153.contigs.RAST.CDS.1237
   MetaNetX MNXR100107

7. UDP-N-Acetylglucosamine Diphosphorylase, EC 2.7.7.23
   N-Acetyl-D-glucosamine 1-phosphate + H+ + UTP -> Diphosphate + UDP-N-acetyl-alpha-D-glucosamine(2-)  (cytosol)
   Genes: ERR2230153.contigs.RAST.CDS.1694 and ERR2230153.contigs.RAST.CDS.1694
   MetaNetX MNXR105033

8. UDP-N-acetylglucosamine 2-epimerase, EC 5.1.3.14
   UDP-N-acetyl-alpha-D-glucosamine(2-) <-> UDP-N-acetyl-D-mannosamine  (cytosol)
   MetaNetX MNXR55976

9. beta-1,4-N-acetylmannosaminyltransferase, EC 2.4.1.187
   UDP-N-acetyl-D-mannosamine + Undecaprenyl diphospho N-acetyl-glucosamine <-> N-Acetyl-beta-D-mannosaminyl-1,4-N-acetyl-D- glucosaminyldiphosphoundecaprenol + H+ + UDP  (cytosol)
   MetaNetX MNXR71097

10. UDP-N-Acetylglucosamine 4-Epimerase, EC 5.1.3.7
   UDP-N-acetyl-alpha-D-glucosamine(2-) <-> UDP-N-acetyl-D-galactosamine(2-)  (cytosol)
   Genes: ERR2230153.contigs.RAST.CDS.1150 or ERR2230153.contigs.RAST.CDS.1152
   MetaNetX MNXR55978

11. UDP-N-acetylglucosamine 1-carboxyvinyltransferase (EC 2.5.1.7)
   Phosphoenolpyruvate + UDP-N-acetyl-alpha-D-glucosamine(2-) <-> phosphate + UDP-N-acetyl-3-O-(1-carboxyvinyl)-D-glucosamine  (cytosol)
   Genes: ERR2230153.contigs.RAST.CDS.626
   MetaNetX MNXR55980

12. UDPgalactopyranose mutase, EC 5.4.99.9
   UDP-D-galactose(2-) -> UDP-D-galacto-1,4-furanose  (cytosol)
   Genes: ERR2230153.contigs.RAST.CDS.599
   MetaNetX MNXR55999

Genes: ERR2230153.contigs.RAST.CDS.500, ERR2230153.contigs.RAST.CDS.1447, ERR2230153.contigs.RAST.CDS.1237, ERR2230153.contigs.RAST.CDS.1150, ERR2230153.contigs.RAST.CDS.1152, ERR2230153.contigs.RAST.CDS.626, ERR2230153.contigs.RAST.CDS.1694, ERR2230153.contigs.RAST.CDS.599